MapMan bin: Protein biosynthesis > organelle machinery > plastidial ribosome > large ribosomal subunit proteome > component psRPL10 or mtRPL10
Species: Tarenaya hassleriana
Database: MapMan bin assignment (PLAZA 5.0)
Identifier: 17.7.2.1.8
Parent bin: Protein biosynthesis > organelle machinery > plastidial ribosome > large ribosomal subunit proteome

Genes assigned to this bin (2):
- THA.LOC104799364
- THA.LOC104827313
